Organism: Oleiphilus messinensis ME102, genome GCF_002162375.1 (Gammaproteobacteria); 1 of 18 orthologous groups of one pathway present.

- TraF, Type IV secretion/DNA transfer system protease TraF (COG4959): OLMES_RS06095 (WP_087460445.1, 276 aa)
Not found in this genome: VirB1 (COG6031), VirB2 (COG3838), VirB3 (COG3702), VirB4 (COG3451), VirB5 (COG6032), VirB6 (COG3704), VirB7 (COG6033), VirB8 (COG3736), VirB9 (COG3504), VirB10 (COG2948), VirB11 (COG0630), VirD2 (COG3843), VirD4 (COG3505), VirJ (COG3946), TrbD (COG5268), TrbF (COG3701), TrbL (COG3846)

Pathway or system: Type IV secretion system.
